A KEGG organism pathway
Organism: Corylus avellana (European hazelnut) (Eukaryotes > Plants > Eudicots > Birch family)
The steps and any description are KEGG's general ones. This genome's genes are matched to them by orthology.

## Reaction sequence 1 (genes listed for only part of it)
Step 1: (6Z,9Z,12Z,15Z,18Z,21Z)-Tetracosahexaenoyl-CoA => (2E,6Z,9Z,12Z,15Z,18Z,21Z)-Tetracosaheptaenoyl-CoA. (6Z,9Z,12Z,15Z,18Z,21Z)-Tetracosahexaenoyl-CoA + Oxygen <=> (2E,6Z,9Z,12Z,15Z,18Z,21Z)-Tetracosaheptaenoyl-CoA + Hydrogen peroxide (R07934, EC 1.3.3.6). Catalysed by acyl-CoA oxidase: ACX2 (132166773), 132180970, 132182824, ACX1 (132173482), ACX4 (132162168).
Step 2: (2E,6Z,9Z,12Z,15Z,18Z,21Z)-Tetracosaheptaenoyl-CoA => (3R,6Z,9Z,12Z,15Z,18Z,21Z)-3-Hydroxytetracosahexaenoyl-CoA. Reaction R07935. No gene is listed for this step.
Step 3: (3R,6Z,9Z,12Z,15Z,18Z,21Z)-3-Hydroxytetracosahexaenoyl-CoA => (6Z,9Z,12Z,15Z,18Z,21Z)-3-Oxotetracosahexaenoyl-CoA. Reaction R07936. No gene is listed for this step.
Step 4: (6Z,9Z,12Z,15Z,18Z,21Z)-3-Oxotetracosahexaenoyl-CoA => (4Z,7Z,10Z,13Z,16Z,19Z)-Docosahexaenoyl-CoA. (4Z,7Z,10Z,13Z,16Z,19Z)-Docosahexaenoyl-CoA + Acetyl-CoA <=> CoA + (6Z,9Z,12Z,15Z,18Z,21Z)-3-Oxotetracosahexaenoyl-CoA (R07937, EC 2.3.1.16). Catalysed by acetyl-CoA acyltransferase 1: PKT4 (132178601), 132166472.
Step 5: New starting compound: (6Z,9Z,12Z,15Z,18Z)-Tetracosapentaenoyl-CoA => (2E,6Z,9Z,12Z,15Z,18Z)-Tetracosahexaenoyl-CoA. (6Z,9Z,12Z,15Z,18Z)-Tetracosapentaenoyl-CoA + Oxygen <=> (2E,6Z,9Z,12Z,15Z,18Z)-Tetracosahexaenoyl-CoA + Hydrogen peroxide (R07950, EC 1.3.3.6). Catalysed by acyl-CoA oxidase: ACX2, 132180970, 132182824, ACX1, ACX4.
Step 6: (2E,6Z,9Z,12Z,15Z,18Z)-Tetracosahexaenoyl-CoA => (3R,6Z,9Z,12Z,15Z,18Z)-3-Hydroxytetracosapentaenoyl-CoA. Reaction R07951. No gene is listed for this step.
Step 7: (3R,6Z,9Z,12Z,15Z,18Z)-3-Hydroxytetracosapentaenoyl-CoA => (6Z,9Z,12Z,15Z,18Z)-3-Oxotetracosapentaenoyl-CoA. Reaction R07952. No gene is listed for this step.
Step 8: (6Z,9Z,12Z,15Z,18Z)-3-Oxotetracosapentaenoyl-CoA => (4Z,7Z,10Z,13Z,16Z)-Docosapentaenoyl-CoA. (4Z,7Z,10Z,13Z,16Z)-Docosapentaenoyl-CoA + Acetyl-CoA <=> CoA + (6Z,9Z,12Z,15Z,18Z)-3-Oxotetracosapentaenoyl-CoA (R07953, EC 2.3.1.16). Catalysed by acetyl-CoA acyltransferase 1: PKT4, 132166472.

## Further reactions
- (4Z,7Z,10Z,13Z,16Z,19Z)-Docosahexaenoyl-CoA => (4Z,7Z,10Z,13Z,16Z,19Z)-Docosahexaenoic acid. (4Z,7Z,10Z,13Z,16Z,19Z)-Docosahexaenoyl-CoA + H2O <=> CoA + (4Z,7Z,10Z,13Z,16Z,19Z)-Docosahexaenoic acid (R08180, EC 3.1.2.2). Catalysed by acyl-coenzyme A thioesterase 1/2/4: 132186252.
- Palmitoyl-CoA => Hexadecanoic acid. Palmitoyl-CoA + H2O <=> CoA + Hexadecanoic acid (R01274, EC 3.1.2.2). Catalysed by acyl-coenzyme A thioesterase 1/2/4: 132186252.
- Octadecanoyl-[acyl-carrier protein] => Oleoyl-[acyl-carrier protein]. Octadecanoyl-[acyl-carrier protein] + 2 Reduced ferredoxin + Oxygen + 2 H+ <=> Oleoyl-[acyl-carrier protein] + 2 Oxidized ferredoxin + 2 H2O (R03370, EC 1.14.19.2). Catalysed by acyl-[acyl-carrier protein] desaturase: 132187390, 132187800, 132177089, 132177385, 132178242, 132178572, 132179592, 132179807, 132179896, 132171848, FTM1 (132184406).
- 3-Oxostearoyl-CoA + NADPH + H+ => NADP+ + 3-Hydroxyoctadecanoyl-CoA. 3-Oxostearoyl-CoA + NADPH + H+ <=> 3-Hydroxyoctadecanoyl-CoA + NADP+ (R07759, EC 1.1.1.330). Catalysed by 17beta-estradiol 17-dehydrogenase / very-long-chain 3-oxoacyl-CoA reductase: 132178466, 132178757, 132178774, 132179002, 132179089, 132179157, 132179217, 132169036, 132174543.
- 3-Hydroxyoctadecanoyl-CoA => (2E)-Octadecenoyl-CoA. 3-Hydroxyoctadecanoyl-CoA <=> (2E)-Octadecenoyl-CoA + H2O (R07760, EC 4.2.1.134). Catalysed by very-long-chain (3R)-3-hydroxyacyl-CoA dehydratase: 132163579, 132164772, PAS2 (132172470).
- NADPH + H+ + (2E)-Octadecenoyl-CoA => Stearoyl-CoA. (2E)-Octadecenoyl-CoA + NADPH + H+ <=> Stearoyl-CoA + NADP+ (R07761, EC 1.3.1.93). Catalysed by very-long-chain enoyl-CoA reductase: CER10 (132187643).
- Oleoyl-CoA => (9Z)-Octadecenoic acid. Oleoyl-CoA + H2O <=> CoA + (9Z)-Octadecenoic acid (R08176, EC 3.1.2.2). Catalysed by acyl-coenzyme A thioesterase 1/2/4: 132186252.
- Links Oleoyl-CoA and Linoleoyl-CoA. Oleoyl-CoA + 2 Ferrocytochrome b5 + Oxygen + 2 H+ <=> Linoleoyl-CoA + 2 Ferricytochrome b5 + 2 H2O (R11043, EC 1.14.19.6). Catalysed by omega-6 fatty acid desaturase / acyl-lipid omega-6 desaturase (Delta-12 desaturase): 132164512, 132164706, 132164733, FAD2 (132191453).
- gamma-Linolenoyl-CoA => (6Z,9Z,12Z)-Octadecatrienoic acid. gamma-Linolenoyl-CoA + H2O <=> CoA + (6Z,9Z,12Z)-Octadecatrienoic acid (R08181, EC 3.1.2.2). Catalysed by acyl-coenzyme A thioesterase 1/2/4: 132186252.
- Linoleoyl-CoA => Linoleate. Linoleoyl-CoA + H2O <=> CoA + Linoleate (R08177, EC 3.1.2.2). Catalysed by acyl-coenzyme A thioesterase 1/2/4: 132186252.
- (9Z,12Z,15Z)-Octadecatrienoyl-CoA => (9Z,12Z,15Z)-Octadecatrienoic acid. (9Z,12Z,15Z)-Octadecatrienoyl-CoA + H2O <=> CoA + (9Z,12Z,15Z)-Octadecatrienoic acid (R08178, EC 3.1.2.2). Catalysed by acyl-coenzyme A thioesterase 1/2/4: 132186252.
- Stearoyl-CoA => Octadecanoic acid. Stearoyl-CoA + H2O <=> CoA + Octadecanoic acid (R08174, EC 3.1.2.2). Catalysed by acyl-coenzyme A thioesterase 1/2/4: 132186252.
- Eicosanoyl-CoA => Icosanoic acid. Eicosanoyl-CoA + H2O <=> CoA + Icosanoic acid (R08175, EC 3.1.2.2). Catalysed by acyl-coenzyme A thioesterase 1/2/4: 132186252.
- (5Z,8Z,11Z,14Z,17Z)-Icosapentaenoyl-CoA => (5Z,8Z,11Z,14Z,17Z)-Icosapentaenoic acid. (5Z,8Z,11Z,14Z,17Z)-Icosapentaenoyl-CoA + H2O <=> CoA + (5Z,8Z,11Z,14Z,17Z)-Icosapentaenoic acid (R08179, EC 3.1.2.2). Catalysed by acyl-coenzyme A thioesterase 1/2/4: 132186252.
- 8,11,14-Eicosatrienoyl-CoA => Dihomo-gamma-linolenate. 8,11,14-Eicosatrienoyl-CoA + H2O <=> CoA + Dihomo-gamma-linolenate (R08182, EC 3.1.2.2). Catalysed by acyl-coenzyme A thioesterase 1/2/4: 132186252.
- Arachidonyl-CoA => Arachidonate. Arachidonyl-CoA + H2O <=> CoA + Arachidonate (R08183, EC 3.1.2.2). Catalysed by acyl-coenzyme A thioesterase 1/2/4: 132186252.

The pathway described above: Biosynthesis of unsaturated fatty acids - Corylus avellana (European hazelnut)
KEGG pathway cave01040
Class: Metabolism > Lipid metabolism

## Modules complete in this genome
- Fatty acid elongation in endoplasmic reticulum (M00415)
